A KEGG organism pathway
Organism: Bacteroides xylanisolvens (Prokaryotes > Bacteria > Bacteroidota > Bacteroides)
Genes are placed on KEGG's reference pathway by orthology. The organism may not use every step.

[Interactions and regulation (reference wiring, genes placed by orthology)]
  BXY_10550 [acrA] group (BXY_10550 [acrA], BXY_13140 [acrA], BXY_15140 [acrA], BXY_23000 [acrA]) binds BXY_10540 [acrB]/BXY_15150 [acrB]/BXY_23010 [acrB].
  The complex of BXY_10550 [acrA] group + BXY_10540 [acrB]/BXY_15150 [acrB]/BXY_23010 [acrB] binds BXY_07940 [tolC] group (BXY_07940 [tolC], BXY_10530 [tolC], BXY_17250 [tolC], BXY_18140 [tolC], BXY_19170 [tolC], BXY_45480 [tolC]).
  BXY_33060 [lpxA] activates KDO2-lipid A.

[Genes]
  BXY_33060: acyl-[acyl-carrier-protein]--UDP-N-acetylglucosamine O-acyltransferase [K00677; EC 2.3.1.129]
  BXY_08040: N-acetylmuramoyl-L-alanine amidase [K01448; EC 3.5.1.28]
  BXY_11420: N-acetylmuramoyl-L-alanine amidase [K01448; EC 3.5.1.28]
  BXY_14010: N-acetylmuramoyl-L-alanine amidase [K01448; EC 3.5.1.28]
  BXY_10550: RND family efflux transporter, MFP subunit [K03585]
  BXY_13140: RND family efflux transporter, MFP subunit [K03585]
  BXY_15140: RND family efflux transporter, MFP subunit [K03585]
  BXY_23000: RND family efflux transporter, MFP subunit [K03585]
  BXY_09700: hypothetical protein [K04771; EC 3.4.21.107]
  BXY_07940: Outer membrane protein [K12340]
  BXY_10530: Outer membrane protein [K12340]
  BXY_17250: Outer membrane protein [K12340]
  BXY_18140: Outer membrane protein [K12340]
  BXY_19170: Outer membrane protein [K12340]
  BXY_45480: Outer membrane protein [K12340]
  BXY_10540: Cation/multidrug efflux pump [K18138]
  BXY_15150: The (Largely Gram-negative Bacterial) Hydrophobe/Amphiphile Efflux-1 (HAE1) Family [K18138]
  BXY_23010: The (Largely Gram-negative Bacterial) Hydrophobe/Amphiphile Efflux-1 (HAE1) Family [K18138]

Name of this pathway: Cationic antimicrobial peptide (CAMP) resistance - Bacteroides xylanisolvens
KEGG pathway bxy01503
Class: Human Diseases > Drug resistance: antimicrobial
